# Protein translocation > peroxisome > importomer translocation system > receptor polyubiquitination system > component Pex10

Organism: Marchantia polymorpha
Source: MapMan bin assignment (MapMan store resource 538)

Genes assigned to this bin (1):
- mapoly0029s0064

Identifier: 23.4.1.4.2
Parent bin: Protein translocation > peroxisome > importomer translocation system > receptor polyubiquitination system
